# Cobalamin transport and metabolism - Sphingomonas panacisoli
KEGG pathway spai04980
Organism: Sphingomonas panacisoli (Prokaryotes > Bacteria > Alphaproteobacteria > Sphingomonas)
Genes are placed on KEGG's reference pathway by orthology. The organism may not use every step.
Only part of this genome's gene assignments is listed here.
Class: Organismal Systems > Digestive system

Interactions and regulation (reference wiring, genes placed by orthology)
FPZ24_01295 [MMAB] activates Cob(II)alamin by binding.
Cobamide coenzyme activates scpA.

Genes
FPZ24_04080: 5-methyltetrahydrofolate--homocysteine methyltransferase [K00548; EC 2.1.1.13]
metH (FPZ24_04090): methionine synthase [K00548; EC 2.1.1.13]
FPZ24_01295: cob(I)yrinic acid a,c-diamide adenosyltransferase [K00798; EC 2.5.1.17]
scpA (FPZ24_01465): methylmalonyl-CoA mutase [K01847; EC 5.4.99.2]
